# N-Glycan biosynthesis - Tremella mesenterica
KEGG pathway tms00510
Organism: Tremella mesenterica (Eukaryotes > Fungi > Basidiomycetes > Tremellomycetes)
Projected from a reference pathway through KEGG orthologs, so not all of it need apply to this organism.
Class: Metabolism > Glycan biosynthesis and metabolism

N-glycans or asparagine-linked glycans are major constituents of glycoproteins in eukaryotes. N-glycans are covalently attached to asparagine with the consensus sequence of Asn-X-Ser/Thr by an N-glycosidic bond, GlcNAc b1- Asn. Biosynthesis of N-glycans begins on the cytoplasmic face of the ER membrane with the transferase reaction of UDP-GlcNAc and the lipid-like precursor P-Dol (dolichol phosphate) to generate GlcNAc a1- PP-Dol. After sequential addition of monosaccharides by ALG glycosyltransferases, the N-glycan precursor is attached by the OST (oligosaccharyltransferase) complex to the polypeptide chain that is being synthesized and translocated through the ER membrane. The protein-bound N-glycan precursor is subsequently trimmed, extended, and modified in the ER and Golgi by a complex series of reactions catalyzed by membrane-bound glycosidases and glycosyltransferases. N-glycans thus synthesized are classified into three types: high-mannose type, complex type, and hybrid type. Defects in N-glycan biosynthesis lead to a variety of human diseases known as congenital disorders of glycosylation.

## N-glycan precursor biosynthesis (module M00055, partly present)
1) Dolichyl phosphate => N-Acetyl-D-glucosaminyldiphosphodolichol. UDP-N-acetyl-alpha-D-glucosamine + Dolichyl phosphate <=> UMP + N-Acetyl-D-glucosaminyldiphosphodolichol (R05969, EC 2.7.8.15). Catalysed by UDP-N-acetylglucosamine--dolichyl-phosphate N-acetylglucosaminephosphotransferase: TREMEDRAFT_32854.
2) N-Acetyl-D-glucosaminyldiphosphodolichol => N,N'-Chitobiosyldiphosphodolichol. UDP-N-acetyl-D-glucosamine + N-Acetyl-D-glucosaminyldiphosphodolichol <=> UDP + N,N'-Chitobiosyldiphosphodolichol (R05970, EC 2.4.1.141). Catalysed by beta-1,4-N-acetylglucosaminyltransferase: TREMEDRAFT_35288; beta-1,4-N-acetylglucosaminyltransferase: TREMEDRAFT_27540.
3) N,N'-Chitobiosyldiphosphodolichol => (GlcNAc)2 (Man)1 (PP-Dol)1. GDP-D-mannose + N,N'-Chitobiosyldiphosphodolichol <=> GDP + G00003 (R05972, EC 2.4.1.142). Catalysed by beta-1,4-mannosyltransferase: TREMEDRAFT_45381.
4) (GlcNAc)2 (Man)1 (PP-Dol)1 => (GlcNAc)2 (Man)2 (PP-Dol)1. GDP-D-mannose + G00003 <=> GDP + G00004 (R05973, EC 2.4.1.132). Catalysed by alpha-1,3/alpha-1,6-mannosyltransferase: TREMEDRAFT_74186, TREMEDRAFT_74187.
5) (GlcNAc)2 (Man)2 (PP-Dol)1 => (GlcNAc)2 (Man)3 (PP-Dol)1. GDP-D-mannose + G00004 <=> GDP + G00005 (R06238, EC 2.4.1.257). Catalysed by alpha-1,3/alpha-1,6-mannosyltransferase: TREMEDRAFT_74186, TREMEDRAFT_74187.
6) (GlcNAc)2 (Man)3 (PP-Dol)1 => (GlcNAc)2 (Man)4 (PP-Dol)1. G00005 + GDP-D-mannose <=> G10526 + GDP (R06127, EC 2.4.1.131). Catalysed by alpha-1,2-mannosyltransferase: TREMEDRAFT_73255.
7) (GlcNAc)2 (Man)4 (PP-Dol)1 => (GlcNAc)2 (Man)5 (PP-Dol)1. G10526 + GDP-D-mannose <=> G00006 + GDP (R06128, EC 2.4.1.131). Catalysed by alpha-1,2-mannosyltransferase: TREMEDRAFT_73255.
8) (GlcNAc)2 (Man)5 (PP-Dol)1 => (GlcNAc)2 (Man)6 (PP-Dol)1. Dolichyl phosphate D-mannose + G00006 <=> Dolichyl phosphate + G10595 (R06258, EC 2.4.1.258). Catalysed by alpha-1,3-mannosyltransferase: TREMEDRAFT_68105.
9) (GlcNAc)2 (Man)6 (PP-Dol)1 => (GlcNAc)2 (Man)7 (PP-Dol)1. Dolichyl phosphate D-mannose + G10595 <=> Dolichyl phosphate + G10596 (R06259, EC 2.4.1.259). Catalysed by alpha-1,2-mannosyltransferase: TREMEDRAFT_44918.
10) (GlcNAc)2 (Man)7 (PP-Dol)1 => (GlcNAc)2 (Man)8 (PP-Dol)1. Dolichyl phosphate D-mannose + G10596 <=> Dolichyl phosphate + G10597 (R06260, EC 2.4.1.260). Catalysed by alpha-1,6-mannosyltransferase: TREMEDRAFT_41756.
11) (GlcNAc)2 (Man)8 (PP-Dol)1 => (GlcNAc)2 (Man)9 (PP-Dol)1. Dolichyl phosphate D-mannose + G10597 <=> Dolichyl phosphate + G00007 (R06261, EC 2.4.1.261). Catalysed by alpha-1,2-mannosyltransferase: TREMEDRAFT_44918.
12) From the substrate of step 1: Dolichyl phosphate => Dolichyl beta-D-glucosyl phosphate. Reaction R01005. No gene is listed for this step.
13) Dolichyl beta-D-glucosyl phosphate + (GlcNAc)2 (Man)9 (PP-Dol)1 => (Glc)1 (GlcNAc)2 (Man)9 (PP-Dol)1. Reaction R06262. No gene is listed for this step.
14) (Glc)1 (GlcNAc)2 (Man)9 (PP-Dol)1 => (Glc)2 (GlcNAc)2 (Man)9 (PP-Dol)1. Reaction R06263. No gene is listed for this step.
15) (Glc)2 (GlcNAc)2 (Man)9 (PP-Dol)1 => (Glc)3 (GlcNAc)2 (Man)9 (PP-Dol)1. Reaction R06264. No gene is listed for this step.

## N-glycan precursor trimming (module M00073, partly present)
1) (Glc)3 (GlcNAc)2 (Man)9 (Asn)1 => (Glc)2 (GlcNAc)2 (Man)9 (Asn)1. Reaction R05979. No gene is listed for this step.
2) (Glc)2 (GlcNAc)2 (Man)9 (Asn)1 => (Glc)1 (GlcNAc)2 (Man)9 (Asn)1. H2O + G00171 <=> D-Glucose + G00010 (R05980, EC 3.2.1.207). Catalysed by mannosyl-oligosaccharide alpha-1,3-glucosidase: TREMEDRAFT_43786.
3) (Glc)1 (GlcNAc)2 (Man)9 (Asn)1 => (GlcNAc)2 (Man)9 (Asn)1. H2O + G00010 <=> D-Glucose + G00011 (R05981, EC 3.2.1.207). Catalysed by mannosyl-oligosaccharide alpha-1,3-glucosidase: TREMEDRAFT_43786.
4) (GlcNAc)2 (Man)9 (Asn)1 => (GlcNAc)2 (Man)8 (Asn)1. H2O + G00011 <=> D-Mannose + G10694 (R06722, EC 3.2.1.209). Catalysed by endoplasmic reticulum Man9GlcNAc2 1,2-alpha-mannosidase: TREMEDRAFT_33664.
5) (GlcNAc)2 (Man)8 (Asn)1 => (GlcNAc)2 (Man)5 (Asn)1. G10694 + 3 H2O <=> G00012 + 3 D-Mannose (R12479, EC 3.2.1.113). Catalysed by mannosyl-oligosaccharide alpha-1,2-mannosidase: TREMEDRAFT_66619.

## Further reactions
- (Glc)3 (GlcNAc)2 (Man)9 (PP-Dol)1 + Protein asparagine => Dolichyl diphosphate + (Glc)3 (GlcNAc)2 (Man)9 (Asn)1. Protein asparagine + G00008 <=> Dolichyl diphosphate + G00009 (R05976, EC 2.4.99.18). Catalysed by dolichyl-diphosphooligosaccharide---protein glycosyltransferase: TREMEDRAFT_41550; dolichyl-diphosphooligosaccharide---protein glycosyltransferase subunit 1 (ribophorin I): TREMEDRAFT_71088; dolichyl-diphosphooligosaccharide---protein glycosyltransferase subunit 2 (ribophorin II): TREMEDRAFT_38929; dolichyl-diphosphooligosaccharide---protein glycosyltransferase subunit DAD1/OST2: TREMEDRAFT_23799; dolichyl-diphosphooligosaccharide---protein glycosyltransferase subunit 3/6: TREMEDRAFT_45798; dolichyl-diphosphooligosaccharide---protein glycosyltransferase subunit DDOST/WBP1: TREMEDRAFT_71740.
- GDP-mannose + Dolichyl phosphate => Dolichyl phosphate D-mannose. GDP-mannose + Dolichyl phosphate <=> GDP + Dolichyl phosphate D-mannose (R01009, EC 2.4.1.83). Catalysed by dolichol-phosphate mannosyltransferase: TREMEDRAFT_72010; dolichol phosphate-mannose biosynthesis regulatory protein: TREMEDRAFT_60228; dolichol-phosphate mannosyltransferase subunit 3: TREMEDRAFT_24904.
- Dolichyl diphosphate => Dolichyl phosphate. Dolichyl diphosphate + H2O <=> Dolichyl phosphate + Orthophosphate (R01004, EC 3.6.1.43). Catalysed by dolichyldiphosphatase: TREMEDRAFT_18225.

## Interactions and regulation (reference wiring, genes placed by orthology)
- Key: -> activation, -| inhibition, => induced expression, =| repressed expression, --- binding, -+- dissociation, ..> indirect effect, -/- lost interaction, ... state change.
- TREMEDRAFT_33664 [MAN1B] is linked to TREMEDRAFT_66619 [MAN1A_C] (relation type not given)

## Modules complete in this genome
- N-glycosylation by oligosaccharyltransferase (M00072)
